Organism: Mangrovimonas YM274, genome GCF_030908385.1 (Bacteroidota); 15 of 20 orthologous groups of one pathway present.

- PurF, Glutamine phosphoribosylpyrophosphate amidotransferase (COG0034; EC 2.4.2.14): RBH95_RS01850 (WP_307902273.1, 632 aa)
- PurD, Phosphoribosylamine-glycine ligase (COG0151; EC 6.3.4.13): RBH95_RS00785 (WP_307900836.1, 423 aa), RBH95_RS12405 (WP_307899907.1, 431 aa)
- PurN, Folate-dependent phosphoribosylglycinamide formyltransferase (COG0299; EC 2.1.2.2): RBH95_RS01865 (WP_307901040.1, 192 aa)
- PurL1, Phosphoribosylformylglycinamidine (FGAM) synthase, synthetase domain (COG0046; EC 6.3.5.3): RBH95_RS06140 (WP_307901805.1, 1221 aa)
- PurL2, Phosphoribosylformylglycinamidine (FGAM) synthase, glutamine amidotransferase domain (COG0047; EC 6.3.5.3): RBH95_RS06140 (WP_307901805.1, 1221 aa)
- PurM, Phosphoribosylaminoimidazole (AIR) synthetase (COG0150; EC 6.3.3.1): RBH95_RS12255 (WP_307899881.1, 392 aa)
- PurK, Phosphoribosylaminoimidazole carboxylase (NCAIR synthetase) (COG0026; EC 6.3.4.18): RBH95_RS04790 (WP_307901572.1, 384 aa)
- PurE, Phosphoribosylcarboxyaminoimidazole (NCAIR) mutase (COG0041; EC 5.4.99.18): RBH95_RS04785 (WP_053977350.1, 159 aa)
- PurC, Phosphoribosylaminoimidazole-succinocarboxamide (SAICAR) synthase (COG0152; EC 6.3.2.6): RBH95_RS08285 (WP_307899116.1, 315 aa)
- PurB, Adenylosuccinate lyase (COG0015; EC 4.3.2.2): RBH95_RS06330 (WP_307901840.1, 447 aa)
- PurH, Phosphoribosylaminoimidazolecarboxamide formyltransferase (AICAR transformylase) (COG0138; EC 2.1.2.3): RBH95_RS14345 (WP_307900257.1, 510 aa)
- PurA, Adenylosuccinate synthase (COG0104; EC 6.3.4.4): RBH95_RS11800 (WP_307899791.1, 424 aa)
- GuaB, IMP dehydrogenase/GMP reductase (COG0516; EC 1.1.1.205): RBH95_RS06495 (WP_307901872.1, 490 aa), RBH95_RS09555 (WP_307899364.1, 346 aa)
- GuaA1, GMP synthase, glutamine amidotransferase domain (COG0518; EC 6.3.5.2): RBH95_RS05435 (WP_307901683.1, 511 aa)
- GuaA2, GMP synthase, PP-ATPase domain/subunit (COG0519; EC 6.3.5.2): RBH95_RS05435 (WP_307901683.1, 511 aa)
Not found in this genome: PurT (COG0027), PurU (COG0788), PurS (COG1828), PurP (COG1759), PurO (COG3363)

Pathway or system: Purine biosynthesis.
